LPS core biosynthesis in Shewanella loihica PV-4

Class: Bacterial outer membrane biogenesis. Proteins placed by automatic annotation (unreviewed entries).

Member: lipid IVA 3-deoxy-D-manno-octulosonic acid transferase (EC 2.4.99.12). Genes: Shew_3707 (A3QJC5)
  lipid IVA (E. coli) + CMP-3-deoxy-beta-D-manno-octulosonate = alpha-Kdo-(2->6)-lipid IVA (E. coli) + CMP + H(+) [RHEA:28066]
Member: 3-deoxy-D-manno-octulosonic acid kinase (EC 2.7.1.166). Genes: kdkA (Shew_3706, A3QJC4)
  an alpha-Kdo-(2->6)-lipid IVA + ATP = a 4-O-phospho-alpha-Kdo-(2->6)-lipid IVA + ADP + H(+) [RHEA:74271]
